Organism: Algibacter pectinivorans. Proteins placed by automatic annotation (unreviewed entries).

Sub-pathway: (S)-3-hydroxy-3-methylglutaryl-CoA from (R)-mevalonate
Step 1 of 1: hydroxymethylglutaryl-CoA reductase (EC 1.1.1.88). Genes: SAMN04487987_10519 (A0A1I1PYN3)
  (R)-mevalonate + 2 NAD(+) + CoA = (3S)-3-hydroxy-3-methylglutaryl-CoA + 2 NADH + 2 H(+) [RHEA:14833]

Pathway: (R)-mevalonate degradation (metabolic intermediate metabolism) in Algibacter pectinivorans.
